Organism: Paludifilum halophilum. Proteins placed by automatic annotation (unreviewed entries).

Sub-pathway: L-homoserine from L-aspartate
Step 1 of 3: aspartate kinase (EC 2.7.2.4). Genes: CHM34_05635 (A0A235B7N9), CHM34_00290 (A0A235BD41)
  L-aspartate + ATP = 4-phospho-L-aspartate + ADP [RHEA:23776]
Step 2 of 3: aspartate-semialdehyde dehydrogenase (EC 1.2.1.11). Genes: asd (CHM34_00285, A0A235BB17)
  L-aspartate 4-semialdehyde + phosphate + NADP(+) = 4-phospho-L-aspartate + NADPH + H(+) [RHEA:24284]
Step 3 of 3: homoserine dehydrogenase (EC 1.1.1.3). Genes: CHM34_03255 (A0A235BA19), CHM34_05060 (A0A235BA41), CHM34_02835 (A0A235BCB4)
  L-homoserine + NADP(+) = L-aspartate 4-semialdehyde + NADPH + H(+) [RHEA:15761]

Sub-pathway: L-methionine from L-homocysteine (MetH route)
Step 1 of 1: methionine synthase (EC 2.1.1.13). Genes: metH (CHM34_13170, A0A235B3L1)
  (6S)-5-methyl-5,6,7,8-tetrahydrofolate + L-homocysteine = (6S)-5,6,7,8-tetrahydrofolate + L-methionine [RHEA:11172]

Sub-pathway: O-acetyl-L-homoserine from L-homoserine
Step 1 of 1: homoserine O-acetyltransferase (EC 2.3.1.31). Genes: metXA (CHM34_05605, A0A235B8F7)
  L-homoserine + acetyl-CoA = O-acetyl-L-homoserine + CoA [RHEA:13701]

Pathway: L-methionine biosynthesis via de novo pathway (amino-acid biosynthesis) in Paludifilum halophilum.
